# Steroid degradation - Agarivorans sediminis
KEGG pathway agz00984
Organism: Agarivorans sediminis (Prokaryotes > Bacteria > other Gammaproteobacteria > Agarivorans)
Genes are placed on KEGG's reference pathway by orthology. The organism may not use every step.
Class: Metabolism > Xenobiotics biodegradation and metabolism

[Reactions]
- 3-[(3aS,4S,5R,7aS)-5-Hydroxy-7a-methyl-1-oxooctahydro-1H-inden-4-yl]-3-oxopropanoyl-CoA => Acetyl-CoA + (3aS,4S,5R,7aS)-5-Hydroxy-7a-methyl-1-oxooctahydro-1H-indene-4-carboxyl-CoA. 3-[(3aS,4S,5R,7aS)-5-Hydroxy-7a-methyl-1-oxooctahydro-1H-inden-4-yl]-3-oxopropanoyl-CoA + CoA <=> (3aS,4S,5R,7aS)-5-Hydroxy-7a-methyl-1-oxooctahydro-1H-indene-4-carboxyl-CoA + Acetyl-CoA (R13479, EC 2.3.1.16). Catalysed by acetyl-CoA acyltransferase: fadA (M0C34_00090), fadI (M0C34_08080).
- 9-Carboxy-6-methyl-3,7-dioxononanoyl-CoA => Acetyl-CoA + 7-Carboxy-4-methyl-5-oxoheptanoyl-CoA. 9-Carboxy-6-methyl-3,7-dioxononanoyl-CoA + CoA <=> 7-Carboxy-4-methyl-5-oxoheptanoyl-CoA + Acetyl-CoA (R13483, EC 2.3.1.16). Catalysed by acetyl-CoA acyltransferase: fadA, fadI.
- 3,24-Dioxocholest-4-en-26-oyl-CoA => Propanoyl-CoA + 3-Oxochol-4-en-24-oyl-CoA. 3,24-Dioxocholest-4-en-26-oyl-CoA + CoA <=> 3-Oxochol-4-en-24-oyl-CoA + Propanoyl-CoA (R13467, EC 2.3.1.16). Catalysed by acetyl-CoA acyltransferase: fadA, fadI.
- 3,22-Dioxochol-4-en-24-oyl-CoA => Acetyl-CoA + 3-Oxopregnene-20-carboxyl-CoA. 3,22-Dioxochol-4-en-24-oyl-CoA + CoA <=> 3-Oxopregnene-20-carboxyl-CoA + Acetyl-CoA (R13471, EC 2.3.1.16). Catalysed by acetyl-CoA acyltransferase: fadA, fadI.
